A KEGG organism pathway
Organism: Pantoea jilinensis (Prokaryotes > Bacteria > Enterobacteria > Pantoea)
Genes are placed on KEGG's reference pathway by orthology. The organism may not use every step.
Only part of this genome's gene assignments is listed here.

Reactions:
- L-Aspartate => 4-Phospho-L-aspartate. ATP + L-Aspartate <=> ADP + 4-Phospho-L-aspartate (R00480, EC 2.7.2.4). Catalysed by aspartate kinase: lysC (KTJ90_17810); bifunctional aspartokinase / homoserine dehydrogenase 1: thrA (KTJ90_16125).
- Sulfate => Adenylyl sulfate. ATP + Sulfate <=> Diphosphate + Adenylyl sulfate (R00529, EC 2.7.7.4). Catalysed by sulfate adenylyltransferase subunit 1: cysN (KTJ90_04160); sulfate adenylyltransferase subunit 2: cysD (KTJ90_04155).
- (2S,4S)-4-Hydroxy-2,3,4,5-tetrahydrodipicolinate => 2,3,4,5-Tetrahydrodipicolinate. 2,3,4,5-Tetrahydrodipicolinate + NAD+ + H2O <=> (2S,4S)-4-Hydroxy-2,3,4,5-tetrahydrodipicolinate + NADH + H+ (R04198, EC 1.17.1.8). Catalysed by 4-hydroxy-tetrahydrodipicolinate reductase: dapB (KTJ90_16035).
- (2S,4S)-4-Hydroxy-2,3,4,5-tetrahydrodipicolinate => 2,3,4,5-Tetrahydrodipicolinate. 2,3,4,5-Tetrahydrodipicolinate + NADP+ + H2O <=> (2S,4S)-4-Hydroxy-2,3,4,5-tetrahydrodipicolinate + NADPH + H+ (R04199, EC 1.17.1.8). Catalysed by 4-hydroxy-tetrahydrodipicolinate reductase: dapB.

Other genes on the map:
- asd (KTJ90_01630): aspartate-semialdehyde dehydrogenase [K00133; EC 1.2.1.11]

This pathway is Monobactam biosynthesis - Pantoea jilinensis.
KEGG pathway pji00261
Class: Metabolism > Biosynthesis of other secondary metabolites

Monobactams are beta-lactam antibiotics containing a monocyclic beta-lactam nucleus, which is structurally different from penicillin and cephalosporin core structures with another fused ring. This diagram shows biosynthesis of nocardicin A, a naturally occurring monobactam, via the pentapeptide formed by condensation of L-4-hydroxyphenylglycine (L-pHPG), L-arginine and L-serine. Other naturally occurring monobactams are also shown but the biosynthetic pathway is not yet fully characterized. Sulfazecin and other 3-aminomonobactamic acid derivatives are derived from serine or threonine, and tabtoxinine-beta-lactam is a phytotoxin. Aztreonam, a synthetic monobactam originally isolated as SQ 26,180 from Chromobacterium violaceum, is the first clinically used monobactam.
